Pathway: Mismatch repair - Sorangium sp. So ce836
KEGG pathway sorg03430
Organism: Sorangium sp. So ce836 (Prokaryotes > Bacteria > Myxococcota > Sorangium)
Projected from a reference pathway through KEGG orthologs, so not all of it need apply to this organism.
Only part of this genome's gene assignments is listed here.
Class: Genetic Information Processing > Replication and repair

Genes
* ligA_1 (NQZ70_05759): DNA ligase (NAD+) [K01972; EC 6.5.1.2]
* dnaE (NQZ70_04700): DNA polymerase III subunit alpha [K02337; EC 2.7.7.7]
* dnaN (NQZ70_09664): DNA polymerase III subunit beta [K02338; EC 2.7.7.7]
* mutS (NQZ70_03934): DNA mismatch repair protein MutS [K03555]
* mutL (NQZ70_10440): DNA mismatch repair protein MutL [K03572]
* mutH (NQZ70_03808): DNA mismatch repair protein MutH [K03573]
* xseB (NQZ70_07908): exodeoxyribonuclease VII small subunit [K03602; EC 3.1.11.6]
* dpnM (NQZ70_03558): DNA adenine methylase [K06223; EC 2.1.1.72]
* mutS2_2 (NQZ70_08625): DNA mismatch repair protein MutS2 [K07456]
